Quinolate metabolism in Saimiri boliviensis boliviensis

Class: Secondary metabolite metabolism. Proteins placed by automatic annotation (unreviewed entries).

Member: aminocarboxymuconate-semialdehyde decarboxylase (EC 4.1.1.45). Genes: ENSSBOG00000034521.1 (A0A2K6UXZ5)
  (2Z,4Z)-2-amino-3-carboxymuconate 6-semialdehyde + H(+) = 2-aminomuconate 6-semialdehyde + CO2 [RHEA:16557]
